A KEGG organism pathway
Organism: Osmerus eperlanus (European smelt) (Eukaryotes > Animals > Fishes > other Teleostei)
Genes are placed on KEGG's reference pathway by orthology. The organism may not use every step.

## Interactions and regulation (reference wiring, genes placed by orthology)
  The complex of eea1 + rab5ab group (rab5ab, rab5aa, rab5b, rab5c, 134031240 [RAB5C]) binds pik3c3.
  The complex of dync1h1 group (dync1h1, dync2h1, dync1i2a, dync1i1, dync1i1a, dync1li2, dync1li1, 134036182 [DYNC1I]) + rab7a group (rab7a, si:dkey-13a21.4, 134023236 [RAB7A], zgc:100918) + rilp binds the complex of 134007306 [TUBA]/134007368 [TUBA]/134017757 [TUBA] + tubb4bl group (tubb4bl, tubb2b, tubb5, tubb1, tubb4ba, tubb6, 134027709 [TUBB], 134036202 [TUBB], 134041105 [TUBB]).
  134007306 [TUBA]/134007368 [TUBA]/134017757 [TUBA] binds tubb4bl group.

## Genes
  pik3c3 (134009752): (RefSeq) phosphatidylinositol 3-kinase catalytic subunit type 3 isoform X1 [K00914; EC 2.7.1.137]
  pikfyve (134017357): (RefSeq) 1-phosphatidylinositol 3-phosphate 5-kinase isoform X1 [K00921; EC 2.7.1.150]
  pik3cd (134019409): (RefSeq) LOW QUALITY PROTEIN: phosphatidylinositol 4,5-bisphosphate 3-kinase catalytic subunit delta isoform [K00922; EC 2.7.1.153]
  pik3cb (134028760): (RefSeq) phosphatidylinositol 4,5-bisphosphate 3-kinase catalytic subunit beta isoform isoform X1 [K00922; EC 2.7.1.153]
  134036223: phosphatidylinositol 4,5-bisphosphate 3-kinase catalytic subunit alpha isoform [K00922; EC 2.7.1.153]
  alpi.2 (134011109): alkaline phosphatase [K01077; EC 3.1.3.1]
  alpi.1 (134011217): alkaline phosphatase [K01077; EC 3.1.3.1]
  alpl (134021164): alkaline phosphatase [K01077; EC 3.1.3.1]
  alp3 (134028675): alkaline phosphatase [K01077; EC 3.1.3.1]
  ctsba (134007276): (RefSeq) cathepsin B isoform X1 [K01363; EC 3.4.22.1]
  134024571: cathepsin B-like [K01363; EC 3.4.22.1]
  cts12 (134012817): (RefSeq) procathepsin L [K01365; EC 3.4.22.15]
  134026858: procathepsin L-like [K01365; EC 3.4.22.15]
  ctsla (134038559): (RefSeq) cathepsin La isoform X1 [K01365; EC 3.4.22.15]
  ctss2.1 (134023397): (RefSeq) cathepsin S, ortholog2, tandem duplicate 1 [K01368; EC 3.4.22.27]
  134036565: procathepsin L-like [K01368; EC 3.4.22.27]
  134041011: cathepsin S-like [K01368; EC 3.4.22.27]
  134006738: procathepsin L-like [K01371; EC 3.4.22.38]
  ctsk (134023396): (RefSeq) cathepsin K [K01371; EC 3.4.22.38]
  ctsd (134027920): cathepsin D [K01379; EC 3.4.23.5]
  napsa (134034018): cathepsin D [K01379; EC 3.4.23.5]
  dnm3a (134010960): (RefSeq) LOW QUALITY PROTEIN: dynamin 3a [K01528; EC 3.6.5.5]
  dnm1a (134034121): (RefSeq) dynamin-1a [K01528; EC 3.6.5.5]
  dnm3b (134036108): (RefSeq) dynamin-3 isoform X1 [K01528; EC 3.6.5.5]
  atp6v1h (134037138): V-type H+-transporting ATPase subunit H [K02144]
  134013898: V-type H+-transporting ATPase subunit A [K02145; EC 7.1.2.2]
  atp6v1ab (134034619): V-type H+-transporting ATPase subunit A [K02145; EC 7.1.2.2]
  atp6v0d1 (134027817): V-type H+-transporting ATPase subunit d [K02146]
  134036965: V-type H+-transporting ATPase subunit d [K02146]
  atp6v1b2a (134022217): V-type H+-transporting ATPase subunit B [K02147]
  atp6v1b2b (134038914): V-type H+-transporting ATPase subunit B [K02147]
  134006864: V-type H+-transporting ATPase subunit C [K02148]
  atp6v1c1a (134023215): V-type H+-transporting ATPase subunit C [K02148]
  atp6v1c2 (134026568): V-type H+-transporting ATPase subunit C [K02148]
  atp6v1d (134025406): V-type H+-transporting ATPase subunit D [K02149]
  atp6v1e1a (134020815): V-type H+-transporting ATPase subunit E [K02150]
  atp6v1e1b (134037835): V-type H+-transporting ATPase subunit E [K02150]
  atp6v1f (134037575): V-type H+-transporting ATPase subunit F [K02151]
  atp6v1g1 (134034127): V-type H+-transporting ATPase subunit G [K02152]
  atp6v0e2 (134016408): V-type H+-transporting ATPase subunit e [K02153]
  atp6v0e1 (134033021): V-type H+-transporting ATPase subunit e [K02153]
  atp6v0a1a (134007467): V-type H+-transporting ATPase subunit a [K02154]
  atp6v0a2b (134012132): V-type H+-transporting ATPase subunit a [K02154]
  atp6v0a1b (134030768): V-type H+-transporting ATPase subunit a [K02154]
  tcirg1b (134032374): V-type H+-transporting ATPase subunit a [K02154]
  tcirg1a (134033927): V-type H+-transporting ATPase subunit a [K02154]
  134035328: V-type H+-transporting ATPase subunit a [K02154]
  atp6v0a2a (134038791): V-type H+-transporting ATPase subunit a [K02154]
  atp6v0cb (134030906): V-type H+-transporting ATPase 16kDa proteolipid subunit [K02155]
  atp6v0ca (134039059): V-type H+-transporting ATPase 16kDa proteolipid subunit [K02155]
  pik3r2 (134011049): (RefSeq) phosphatidylinositol 3-kinase regulatory subunit beta isoform X1 [K02649]
  pik3r3b (134012656): (RefSeq) phosphoinositide-3-kinase, regulatory subunit 3b (gamma) isoform X1 [K02649]
  134015323: phosphatidylinositol 3-kinase regulatory subunit alpha-like [K02649]
  134036631: phosphatidylinositol 3-kinase regulatory subunit gamma-like [K02649]
  pik3r1 (134038435): (RefSeq) phosphatidylinositol 3-kinase regulatory subunit alpha isoform X1 [K02649]
  atp6v0b (134036959): V-type H+-transporting ATPase 21kDa proteolipid subunit [K03661]
  atp6ap1b (134018677): V-type H+-transporting ATPase S1 subunit [K03662]
  atp6ap1a (134019505): V-type H+-transporting ATPase S1 subunit [K03662]
  134009025: complement C3-like isoform X1 [K03990]
  134010082: mannose-binding protein C-like [K03991]
  rac1b (134013395): (RefSeq) ras-related C3 botulinum toxin substrate 1b [K04392]
  134031926: ras-related C3 botulinum toxin substrate 1-like [K04392]
  134009740: dynactin subunit 1-like isoform X1 [K04648]
  dctn1b (134026371): (RefSeq) dynactin subunit 1 isoform X1 [K04648]
  134006705: thrombospondin-3b-like [K04659]
  comp (134010861): (RefSeq) cartilage oligomeric matrix protein [K04659]
  thbs4a (134012300): (RefSeq) thrombospondin-4a isoform X1 [K04659]
  thbs2a (134021876): (RefSeq) thrombospondin-2 isoform X1 [K04659]
  thbs3a (134023296): (RefSeq) thrombospondin-3a [K04659]
  134031544: thrombospondin-2-like isoform X1 [K04659]
  thbs4b (134033329): (RefSeq) thrombospondin-4-B isoform X1 [K04659]
  cftr (134020935): cystic fibrosis transmembrane conductance regulator [K05031; EC 5.6.1.6]
  tlr1 (134032606): (RefSeq) toll-like receptor 1 [K05398]
  tap1 (134023344): ATP-binding cassette, subfamily B (MDR/TAP), member 2 [K05653; EC 7.4.2.14]
  tap2t (134031367): ATP-binding cassette, subfamily B (MDR/TAP), member 3 [K05654; EC 7.4.2.14]
  tap2a (134040643): ATP-binding cassette, subfamily B (MDR/TAP), member 3 [K05654; EC 7.4.2.14]
  actb1 (134009075): actin beta/gamma 1 [K05692]
  actb2 (134039567): actin beta/gamma 1 [K05692]
  itgb1a (134035092): (RefSeq) integrin beta-1a isoform X1 [K05719]
  134035941: integrin beta-1-like [K05719]
  syk (134038824): (RefSeq) tyrosine-protein kinase SYK isoform X1 [K05855; EC 2.7.10.2]
  cd36 (134038096): (RefSeq) platelet glycoprotein 4 [K06259]
  134030787: integrin alpha-M-like isoform X1 [K06461]
  134031710: integrin alpha-M-like [K06461]
  itgb2 (134017590): (RefSeq) integrin beta-2 [K06464]
  134012252: integrin alpha-2-like [K06481]
  itga2.2 (134033507): (RefSeq) integrin alpha-2 [K06481]
  itga5 (134018730): (RefSeq) integrin alpha-5 [K06484]
  itgav (134007258): (RefSeq) integrin alpha-V [K06487]
  134017234: LOW QUALITY PROTEIN: integrin alpha-V-like [K06487]
  134006947: integrin beta-3-like [K06493]
  134031252: integrin beta-3-like isoform X1 [K06493]
  cd63 (134018760): (RefSeq) CD63 antigen [K06497]
  134028797: LOW QUALITY PROTEIN: low affinity immunoglobulin gamma Fc region receptor III-B-like [K06498]
  134028798: B-cell receptor CD22-like isoform X1 [K06498]
  lamp1a (134007707): (RefSeq) lysosome-associated membrane glycoprotein 1a [K06528]
  lamp1b (134017213): (RefSeq) lysosome-associated membrane glycoprotein 1b [K06528]
  lamp2 (134032918): (RefSeq) lysosome-associated membrane glycoprotein 2 isoform X1 [K06528]
  pla2r1 (134007731): (RefSeq) secretory phospholipase A2 receptor [K06560]
  134016372: C-type mannose receptor 2-like [K06560]
  mrc1a (134035141): (RefSeq) macrophage mannose receptor 1 [K06560]
  mrc1b (134037131): (RefSeq) macrophage mannose receptor 1b isoform X1 [K06560]
  134038922: macrophage mannose receptor 1 [K06560]
  134023596: low affinity immunoglobulin epsilon Fc receptor-like isoform X1 [K06563]
  itgb5 (134017384): (RefSeq) integrin beta-5 [K06588]
  134011408: immunoglobulin gamma-1 heavy chain-like [K06856]
  134034636: protein transport protein Sec61 subunit gamma [K07342]
  134036792: protein transport protein Sec61 subunit gamma isoform X1 [K07342]
  134007306: tubulin alpha chain-like [K07374]
  134007368: tubulin alpha-1A chain-like [K07374]
  134017757: tubulin alpha chain [K07374]
  tubb4bl (134010091): tubulin beta [K07375]
  tubb2b (134015013): tubulin beta [K07375]
  tubb5 (134023537): tubulin beta [K07375]
  134027709: tubulin beta [K07375]
  tubb1 (134028599): tubulin beta [K07375]
  tubb4ba (134033392): tubulin beta [K07375]
  tubb6 (134034964): tubulin beta [K07375]
  134036202: tubulin beta [K07375]
  134041105: tubulin beta [K07375]
  rac2 (134036711): Ras-related C3 botulinum toxin substrate 2 [K07860]
  rab27a (134028261): (RefSeq) ras-related protein Rab-27A [K07885]
  134012085: ras-related protein Rab-27B-like isoform X1 [K07886]
  rab27b (134038517): (RefSeq) ras-related protein Rab-27B isoform X1 [K07886]
  rab5ab (134023336): (RefSeq) RAB5A, member RAS oncogene family, b [K07887]
  rab5aa (134040987): (RefSeq) RAB5A, member RAS oncogene family, a [K07887]
  rab5b (134017368): (RefSeq) ras-related protein Rab-5B [K07888]
  rab5c (134007325): (RefSeq) ras-related protein Rab-5C [K07889]
  134031240: ras-related protein Rab-5C-like [K07889]
  si:dkey-13a21.4 (134021905): (RefSeq) ras-related protein rab7 [K07897; EC 3.6.5.2]
  134023236: ras-related protein rab7-like [K07897; EC 3.6.5.2]
  rab7a (134026631): (RefSeq) ras-related protein Rab-7a [K07897; EC 3.6.5.2]
  zgc:100918 (134038478): (RefSeq) ras-related protein rab7-like isoform X1 [K07897; EC 3.6.5.2]
  cyba (134028404): cytochrome b-245 light chain [K08009]
  ncf2 (134034976): (RefSeq) neutrophil cytosol factor 2 [K08010]
  ncf1 (134039939): (RefSeq) neutrophil cytosol factor 1 [K08011]
  si:ch211-274f20.2 (134032532): (RefSeq) calmegin [K08054]
  canx (134033070): (RefSeq) calnexin [K08054]
  calr (134011065): (RefSeq) calreticulin [K08057]
  calr3a (134011081): (RefSeq) calreticulin 3a [K08057]
  134036221: calreticulin-like [K08057]
  pik3r4 (134023270): (RefSeq) phosphoinositide 3-kinase regulatory subunit 4 isoform X1 [K08333; EC 2.7.11.1]
  becn1 (134031162): (RefSeq) beclin-1 [K08334]
  atg12 (134023639): (RefSeq) ubiquitin-like protein ATG12 [K08336]
  atg7 (134019027): (RefSeq) ubiquitin-like modifier-activating enzyme ATG7 [K08337]
  atg5 (134023119): (RefSeq) autophagy protein 5 [K08339]
  134009634: gamma-aminobutyric acid receptor-associated protein-like [K08341]
  gabarapl2 (134020904): (RefSeq) gamma-aminobutyric acid receptor-associated protein-like 2 [K08341]
  zgc:92606 (134023645): (RefSeq) gamma-aminobutyric acid receptor-associated protein-like 1 [K08341]
  134028126: gamma-aminobutyric acid receptor-associated protein-like 2 [K08341]
  134039642: gamma-aminobutyric acid receptor-associated protein [K08341]
  atg4b (134011143): (RefSeq) cysteine protease ATG4B isoform X1 [K08342; EC 3.4.22.-]
  atg4c (134012828): (RefSeq) cysteine protease ATG4C isoform X1 [K08342; EC 3.4.22.-]
  atg4da (134016418): (RefSeq) cysteine protease atg4da isoform X1 [K08342; EC 3.4.22.-]
  atg4a (134016565): (RefSeq) cysteine protease ATG4A [K08342; EC 3.4.22.-]
  134038743: LOW QUALITY PROTEIN: cysteine protease ATG4D-like [K08342; EC 3.4.22.-]
  atg3 (134007565): (RefSeq) ubiquitin-like-conjugating enzyme ATG3 [K08343]
  stx7l (134025129): (RefSeq) syntaxin-7 isoform X1 [K08488]
  stx18 (134017438): (RefSeq) syntaxin-18 [K08492]
  134026736: synaptosomal-associated protein 23-like isoform X1 [K08508]
  vamp7 (134032981): (RefSeq) vesicle-associated membrane protein 7 isoform X1 [K08515]
  134016111: vesicle-trafficking protein SEC22b-B [K08517]
  sec22ba (134036003): (RefSeq) vesicle-trafficking protein SEC22b-A isoform X1 [K08517]
  sec61b (134015962): (RefSeq) protein transport protein Sec61 subunit beta [K09481]
  134034710: collectin-12-like [K10062]
  134035997: LOW QUALITY PROTEIN: collectin-12-like [K10062]
  colec11 (134027056): (RefSeq) collectin-11 [K10066]
  m6pr (134023622): cation-dependent mannose-6-phosphate receptor [K10089]
  tlr18 (134023390): (RefSeq) toll-like receptor 18 isoform X1 [K10159]
  134034709: LOW QUALITY PROTEIN: toll-like receptor 2 [K10159]
  dync1h1 (134026167): dynein cytoplasmic 1 heavy chain [K10413]
  dync2h1 (134029413): dynein cytoplasmic 2 heavy chain [K10414]
  dync1i2a (134017816): dynein cytoplasmic 1 intermediate chain [K10415]
  dync1i1 (134023443): dynein cytoplasmic 1 intermediate chain [K10415]
  134036182: dynein cytoplasmic 1 intermediate chain [K10415]
  dync1i1a (134040712): dynein cytoplasmic 1 intermediate chain [K10415]
  dync1li2 (134027723): (RefSeq) cytoplasmic dynein 1 light intermediate chain 2 isoform X1 [K10416]
  dync1li1 (134041060): (RefSeq) cytoplasmic dynein 1 light intermediate chain 1 isoform X1 [K10416]
  dync2li1 (134022592): dynein cytoplasmic 2 light intermediate chain [K10417]
  dynll1 (134011825): dynein light chain LC8-type [K10418]
  dynll2a (134028736): dynein light chain LC8-type [K10418]
  dynll2b (134039277): dynein light chain LC8-type [K10418]
  dynlrb2 (134021701): (RefSeq) dynein light chain roadblock-type 2 [K10419]
  dynlrb1 (134027200): (RefSeq) dynein light chain roadblock-type 1 [K10419]
  dynlt3 (134017232): dynein light chain Tctex-type 1/3 [K10420]
  dynlt1b (134025378): dynein light chain Tctex-type 1/3 [K10420]
  134026229: dynein light chain Tctex-type 1/3 [K10420]
  dctn2 (134028744): dynactin 2 [K10424]
  dctn3 (134023120): dynactin 3 [K10425]
  dctn4 (134033042): dynactin 4 [K10426]
  dctn5 (134008702): dynactin 5 [K10427]
  dctn6 (134009719): dynactin 6 [K10428]
  134033436: dynactin 6 [K10428]
  map1lc3c (134008665): (RefSeq) microtubule-associated proteins 1A/1B light chain 3C [K10435]
  map1lc3b (134021633): (RefSeq) microtubule-associated proteins 1A/1B light chain 3B [K10435]
  map1lc3a (134027199): (RefSeq) microtubule-associated proteins 1A/1B light chain 3A [K10435]
  map1lc3cl (134032381): (RefSeq) microtubule-associated proteins 1A/1B light chain 3C [K10435]
  134021350: protein transport protein Sec61 subunit alpha-like 1 [K10956]
  sec61a1a (134023153): (RefSeq) protein transport protein Sec61 subunit alpha-like 1 [K10956]
  134020686: aminopeptidase Ey-like [K11140; EC 3.4.11.2]
  134021638: aminopeptidase N-like [K11140; EC 3.4.11.2]
  134028293: aminopeptidase Ey-like [K11140; EC 3.4.11.2]
  134028546: aminopeptidase N-like [K11140; EC 3.4.11.2]
  hgs (134009785): (RefSeq) hepatocyte growth factor-regulated tyrosine kinase substrate isoform X1 [K12182]
  eea1 (134020849): (RefSeq) LOW QUALITY PROTEIN: early endosome antigen 1 [K12478]
  nos1 (134011798): nitric-oxide synthase, brain [K13240; EC 1.14.13.39]
  stx4 (134031542): (RefSeq) syntaxin-4 [K13502]
  vamp2 (134039471): (RefSeq) vesicle-associated membrane protein 2 [K13504]
  vamp1a (134040538): (RefSeq) vesicle associated membrane protein 1a [K13504]
  vamp3 (134025598): (RefSeq) vesicle-associated membrane protein 3 [K13505]
  stx12l (134024115): (RefSeq) syntaxin-12 [K13813]
  stx12 (134040832): (RefSeq) syntaxin-12 isoform X1 [K13813]
  coro1a (134040117): (RefSeq) coronin-1A isoform X1 [K13882]
  rilp (134029130): (RefSeq) rab-interacting lysosomal protein [K13883]
  marco (134017604): (RefSeq) macrophage receptor MARCO isoform X1 [K13884]
  scarb1 (134038636): (RefSeq) scavenger receptor class B member 1 isoform X1 [K13885]
  lyz (134038679): lysozyme C [K13915; EC 3.2.1.17]
  134012296: centractin [K16575]
  actr1b (134038801): centractin [K16575]
  actr10 (134025473): actin-related protein 10 [K16576]
  thbs1b (134024506): (RefSeq) thrombospondin-1 [K16857]
  134026268: thrombospondin-1-like [K16857]
  atg16l1 (134029686): (RefSeq) autophagy-related protein 16-1 isoform X1 [K17890]
  rubcn (134010964): (RefSeq) run domain Beclin-1-interacting and cysteine-rich domain-containing protein isoform X1 [K19330]
  134012151: rab5 GDP/GTP exchange factor-like [K20131]
  rabgef1l (134028792): (RefSeq) RAB guanine nucleotide exchange factor (GEF) 1, like [K20131]
  rabgef1 (134039741): (RefSeq) rab5 GDP/GTP exchange factor isoform X1 [K20131]
  134018438: oxysterol-binding protein-related protein 2-like [K20174]
  134018783: oxysterol-binding protein-related protein 2-like [K20174]
  osbpl1a (134037147): (RefSeq) oxysterol-binding protein-related protein 1 isoform X1 [K20174]
  vps11 (134039941): (RefSeq) vacuolar protein sorting-associated protein 11 homolog [K20179]
  vps16 (134007950): (RefSeq) vacuolar protein sorting-associated protein 16 homolog [K20180]
  vps18 (134024876): (RefSeq) vacuolar protein sorting-associated protein 18 homolog [K20181]
  vps33a (134012141): (RefSeq) vacuolar protein sorting-associated protein 33A [K20182]
  vps39 (134026437): (RefSeq) vam6/Vps39-like protein isoform X1 [K20183]
  vps41 (134035071): (RefSeq) vacuolar protein sorting-associated protein 41 homolog [K20184]
  134018771: vacuolar fusion protein MON1 homolog B-like [K20195]
  mon1a (134021998): (RefSeq) vacuolar fusion protein MON1 homolog A [K20195]
  atg16l2 (134028603): protein Atg16l2 [K20868]
  uvrag (134039613): (RefSeq) LOW QUALITY PROTEIN: UV radiation resistance-associated gene protein [K21249]
  cybb (134007677): cytochrome b-245 heavy chain [K21421; EC 1.-.-.-]
  hvcn1 (134009768): voltage-gated hydrogen channel 1 [K22644]
  dnm2a (134010627): (RefSeq) LOW QUALITY PROTEIN: dynamin-3 [K23484; EC 3.6.5.5]
  134016191: LOW QUALITY PROTEIN: dynamin-2-like [K23484; EC 3.6.5.5]
  ccz1 (134031546): (RefSeq) vacuolar fusion protein CCZ1 homolog isoform X1 [K27045]
  gapvd1 (134012357): (RefSeq) GTPase-activating protein and VPS9 domain-containing protein 1 [K27566]

The pathway described above: Phagosome - Osmerus eperlanus (European smelt)
KEGG pathway oep04145
Class: Cellular Processes > Transport and catabolism
